Pathway: Ubiquinone and other terpenoid-quinone biosynthesis - Bathycoccus prasinos
KEGG pathway bpg00130
Organism: Bathycoccus prasinos (Eukaryotes > Plants > Green algae > Mamiellophyceae)
Genes are placed on KEGG's reference pathway by orthology. The organism may not use every step.
Class: Metabolism > Metabolism of cofactors and vitamins

Tocopherol/tocotorienol biosynthesis, homogentisate + phytyl/geranylgeranyl-PP => tocopherol/tocotorienol (module M00112, complete in this genome)
(1) Phytyl diphosphate + Homogentisate => 2-Methyl-6-phytylquinol. Phytyl diphosphate + Homogentisate <=> 2-Methyl-6-phytylquinol + Diphosphate + CO2 (R07500, EC 2.5.1.115). Catalysed by homogentisate phytyltransferase / homogentisate geranylgeranyltransferase: Bathy14g02200.
(2) 2-Methyl-6-phytylquinol => 2,3-Dimethyl-5-phytylquinol. 2-Methyl-6-phytylquinol + S-Adenosyl-L-methionine <=> 2,3-Dimethyl-5-phytylquinol + S-Adenosyl-L-homocysteine (R07501, EC 2.1.1.295). Catalysed by MPBQ/MSBQ methyltransferase: Bathy08g00510, Bathy17g02220.
(3) 2,3-Dimethyl-5-phytylquinol <=> gamma-Tocopherol (R07502, EC 5.5.1.24). Catalysed by tocopherol cyclase: Bathy01g01730.
(4) gamma-Tocopherol => alpha-Tocopherol. S-Adenosyl-L-methionine + gamma-Tocopherol <=> S-Adenosyl-L-homocysteine + alpha-Tocopherol (R07236, EC 2.1.1.95). Catalysed by tocopherol O-methyltransferase: Bathy07g04690.
(5) From the product of step 1: 2-Methyl-6-phytylquinol <=> delta-Tocopherol (R07503, EC 5.5.1.24). Catalysed by tocopherol cyclase: Bathy01g01730.
(6) delta-Tocopherol => beta-Tocopherol. delta-Tocopherol + S-Adenosyl-L-methionine <=> beta-Tocopherol + S-Adenosyl-L-homocysteine (R07504, EC 2.1.1.95). Catalysed by tocopherol O-methyltransferase: Bathy07g04690.
(7) From the substrate of step 1: Geranylgeranyl diphosphate + Homogentisate => 6-Geranylgeranyl-2-methylbenzene-1,4-diol. Geranylgeranyl diphosphate + Homogentisate <=> Diphosphate + 6-Geranylgeranyl-2-methylbenzene-1,4-diol + CO2 (R10708, EC 2.5.1.116). Catalysed by homogentisate phytyltransferase / homogentisate geranylgeranyltransferase: Bathy14g02200.
(8) 6-Geranylgeranyl-2-methylbenzene-1,4-diol => 6-Geranylgeranyl-2,3-dimethylbenzene-1,4-diol. S-Adenosyl-L-methionine + 6-Geranylgeranyl-2-methylbenzene-1,4-diol <=> S-Adenosyl-L-homocysteine + 6-Geranylgeranyl-2,3-dimethylbenzene-1,4-diol (R10710, EC 2.1.1.295). Catalysed by MPBQ/MSBQ methyltransferase: Bathy08g00510, Bathy17g02220.
(9) 6-Geranylgeranyl-2,3-dimethylbenzene-1,4-diol => gamma-Tocotrienol. gamma-Tocotrienol <=> 6-Geranylgeranyl-2,3-dimethylbenzene-1,4-diol (R10624, EC 5.5.1.24). Catalysed by tocopherol cyclase: Bathy01g01730.
(10) gamma-Tocotrienol => alpha-Tocotrienol. S-Adenosyl-L-methionine + gamma-Tocotrienol <=> S-Adenosyl-L-homocysteine + alpha-Tocotrienol (R10491, EC 2.1.1.95). Catalysed by tocopherol O-methyltransferase: Bathy07g04690.
(11) From the product of step 7: 6-Geranylgeranyl-2-methylbenzene-1,4-diol => delta-Tocotrienol. delta-Tocotrienol <=> 6-Geranylgeranyl-2-methylbenzene-1,4-diol (R10623, EC 5.5.1.24). Catalysed by tocopherol cyclase: Bathy01g01730.
(12) delta-Tocotrienol => beta-Tocotrienol. S-Adenosyl-L-methionine + delta-Tocotrienol <=> S-Adenosyl-L-homocysteine + beta-Tocotrienol (R10492, EC 2.1.1.95). Catalysed by tocopherol O-methyltransferase: Bathy07g04690.

Phylloquinone biosynthesis, chorismate (+ phytyl-PP) => phylloquinol (module M00932, partly present)
(1) Chorismate <=> Isochorismate (R01717, EC 5.4.4.2). Catalysed by isochorismate synthase / 2-succinyl-5-enolpyruvyl-6-hydroxy-3-cyclohexene-1-carboxylate synthase / 2-succinyl-6-hydroxy-2,4-cyclohexadiene-1-carboxylate synthase / o-succinylbenzoate synthase: Bathy12g00280.
(2) Isochorismate => 2-Succinyl-5-enolpyruvyl-6-hydroxy-3-cyclohexene-1-carboxylate. Isochorismate + 2-Oxoglutarate <=> 2-Succinyl-5-enolpyruvyl-6-hydroxy-3-cyclohexene-1-carboxylate + CO2 (R08165, EC 2.2.1.9). Catalysed by isochorismate synthase / 2-succinyl-5-enolpyruvyl-6-hydroxy-3-cyclohexene-1-carboxylate synthase / 2-succinyl-6-hydroxy-2,4-cyclohexadiene-1-carboxylate synthase / o-succinylbenzoate synthase: Bathy12g00280.
(3) 2-Succinyl-5-enolpyruvyl-6-hydroxy-3-cyclohexene-1-carboxylate => (1R,6R)-6-Hydroxy-2-succinylcyclohexa-2,4-diene-1-carboxylate. 2-Succinyl-5-enolpyruvyl-6-hydroxy-3-cyclohexene-1-carboxylate <=> (1R,6R)-6-Hydroxy-2-succinylcyclohexa-2,4-diene-1-carboxylate + Pyruvate (R08166, EC 4.2.99.20). Catalysed by isochorismate synthase / 2-succinyl-5-enolpyruvyl-6-hydroxy-3-cyclohexene-1-carboxylate synthase / 2-succinyl-6-hydroxy-2,4-cyclohexadiene-1-carboxylate synthase / o-succinylbenzoate synthase: Bathy12g00280.
(4) (1R,6R)-6-Hydroxy-2-succinylcyclohexa-2,4-diene-1-carboxylate => 2-Succinylbenzoate. 2-Succinylbenzoate + H2O <=> (1R,6R)-6-Hydroxy-2-succinylcyclohexa-2,4-diene-1-carboxylate (R04031, EC 4.2.1.113). Catalysed by isochorismate synthase / 2-succinyl-5-enolpyruvyl-6-hydroxy-3-cyclohexene-1-carboxylate synthase / 2-succinyl-6-hydroxy-2,4-cyclohexadiene-1-carboxylate synthase / o-succinylbenzoate synthase: Bathy12g00280.
(5) 2-Succinylbenzoate => 2-Succinylbenzoyl-CoA. ATP + 2-Succinylbenzoate + CoA <=> AMP + Diphosphate + 2-Succinylbenzoyl-CoA (R04030, EC 6.2.1.26). Catalysed by o-succinylbenzoate---CoA ligase: Bathy15g02200.
(6) 2-Succinylbenzoyl-CoA <=> 1,4-Dihydroxy-2-naphthoyl-CoA. 2-Succinylbenzoyl-CoA <=> 1,4-Dihydroxy-2-naphthoyl-CoA + H2O (R07263, EC 4.1.3.36). Catalysed by naphthoate synthase: Bathy15g02530.
(7) 1,4-Dihydroxy-2-naphthoyl-CoA => 1,4-Dihydroxy-2-naphthoate. Reaction R07262. No gene is listed for this step.
(8) 1,4-Dihydroxy-2-naphthoate => 2-Carboxy-1,4-naphthoquinone. Reaction R12254. No gene is listed for this step.
(9) 2-Carboxy-1,4-naphthoquinone + Phytyl diphosphate => 2-Phytyl-1,4-naphthoquinone. Phytyl diphosphate + 2-Carboxy-1,4-naphthoquinone <=> 2-Phytyl-1,4-naphthoquinone + Diphosphate + CO2 (R12255, EC 2.5.1.130). Catalysed by 2-carboxy-1,4-naphthoquinone phytyltransferase: Bathy12g01570.
(10) 2-Phytyl-1,4-naphthoquinone => Demethylphylloquinol. 2-Phytyl-1,4-naphthoquinone + NADPH + H+ <=> Demethylphylloquinol + NADP+ (R11061, EC 1.6.5.12). Catalysed by demethylphylloquinone reductase: Bathy08g03260.
(11) Demethylphylloquinol => Phylloquinol. Demethylphylloquinol + S-Adenosyl-L-methionine <=> Phylloquinol + S-Adenosyl-L-homocysteine (R04994, EC 2.1.1.329). Catalysed by demethylphylloquinol methyltransferase: Bathy17g02190.

Ubiquinone biosynthesis, eukaryotes, 4-hydroxybenzoate + polyprenyl-PP => ubiquinone (module M00128, partly present)
(1) 4-Hydroxybenzoate + all-trans-Polyprenyl diphosphate => 4-Hydroxy-3-polyprenylbenzoate. all-trans-Polyprenyl diphosphate + 4-Hydroxybenzoate <=> 4-Hydroxy-3-polyprenylbenzoate + Diphosphate (R05000, EC 2.5.1.39). Catalysed by 4-hydroxybenzoate polyprenyltransferase: Bathy12g01310.
(2) 4-Hydroxy-3-polyprenylbenzoate => 3,4-Dihydroxy-5-polyprenylbenzoate. 4-Hydroxy-3-polyprenylbenzoate + 2 Reduced [2Fe-2S] ferredoxin + Oxygen + 2 H+ <=> 3,4-Dihydroxy-5-polyprenylbenzoate + 2 Oxidized [2Fe-2S] ferredoxin + H2O (R08770, EC 1.14.15.45). Catalysed by 4-hydroxy-3-polyprenylbenzoate 5-hydroxylase / 2-methoxy-6-polyprenylphenol 4-hydroxylase: Bathy11g00810.
(3) 3,4-Dihydroxy-5-polyprenylbenzoate => 3-Methoxy-4-hydroxy-5-polyprenylbenzoate. Reaction R08771. No gene is listed for this step.
(4) 3-Methoxy-4-hydroxy-5-polyprenylbenzoate => 2-Polyprenyl-6-methoxyphenol. 3-Methoxy-4-hydroxy-5-polyprenylbenzoate <=> 2-Polyprenyl-6-methoxyphenol + CO2 (R08772, EC 4.1.1.130). Catalysed by 4-hydroxy-3-methoxy-5-polyprenylbenzoate decarboxylase: Bathy14g02740.
(5) 2-Polyprenyl-6-methoxyphenol => 2-Methoxy-6-all-trans-polyprenyl-1,4-benzoquinol. 2-Polyprenyl-6-methoxyphenol + 2 Reduced [2Fe-2S] ferredoxin + Oxygen + 2 H+ <=> 2-Methoxy-6-all-trans-polyprenyl-1,4-benzoquinol + 2 Oxidized [2Fe-2S] ferredoxin + H2O (R13426, EC 1.14.15.46). Catalysed by 4-hydroxy-3-polyprenylbenzoate 5-hydroxylase / 2-methoxy-6-polyprenylphenol 4-hydroxylase: Bathy11g00810.
(6) 2-Methoxy-6-all-trans-polyprenyl-1,4-benzoquinol => 5-Methoxy-2-methyl-3-(all-trans-polyprenyl)benzene-1,4-diol. S-Adenosyl-L-methionine + 2-Methoxy-6-all-trans-polyprenyl-1,4-benzoquinol <=> S-Adenosyl-L-homocysteine + 5-Methoxy-2-methyl-3-(all-trans-polyprenyl)benzene-1,4-diol (R09737, EC 2.1.1.201). Catalysed by 2-methoxy-6-polyprenyl-1,4-benzoquinol methylase: Bathy01g03670.
(7) 5-Methoxy-2-methyl-3-(all-trans-polyprenyl)benzene-1,4-diol <=> 2-Polyprenyl-3-methyl-6-methoxy-1,4-benzoquinone. Reaction R13456. No gene is listed for this step.
(8) 2-Polyprenyl-3-methyl-6-methoxy-1,4-benzoquinone => 2-Polyprenyl-3-methyl-5-hydroxy-6-methoxy-1,4-benzoquinone. Reaction R13408. No gene is listed for this step.
(9) 2-Polyprenyl-3-methyl-5-hydroxy-6-methoxy-1,4-benzoquinone <=> Ubiquinone. Reaction R08781. No gene is listed for this step.

Plastoquinone biosynthesis, homogentisate + solanesyl-PP => plastoquinol (module M00933, partly present)
(1) Homogentisate + all-trans-Nonaprenyl diphosphate => 2-Methyl-6-solanyl-1,4-benzoquinol. Homogentisate + all-trans-Nonaprenyl diphosphate <=> 2-Methyl-6-solanyl-1,4-benzoquinol + Diphosphate + CO2 (R08782, EC 2.5.1.117). Catalysed by homogentisate solanesyltransferase: Bathy05g01370.
(2) 2-Methyl-6-solanyl-1,4-benzoquinol => Plastoquinol-9. S-Adenosyl-L-methionine + 2-Methyl-6-solanyl-1,4-benzoquinol <=> S-Adenosyl-L-homocysteine + Plastoquinol-9 (R10709, EC 2.1.1.295). Catalysed by MPBQ/MSBQ methyltransferase: Bathy08g00510, Bathy17g02220.

Further reactions
* L-Tyrosine => 3-(4-Hydroxyphenyl)pyruvate. L-Tyrosine + 2-Oxoglutarate <=> 3-(4-Hydroxyphenyl)pyruvate + L-Glutamate (R00734, EC 2.6.1.5). Catalysed by tyrosine aminotransferase: Bathy01g03470.
* 3-(4-Hydroxyphenyl)pyruvate => Homogentisate. 3-(4-Hydroxyphenyl)pyruvate + Oxygen <=> Homogentisate + CO2 (R02521, EC 1.13.11.27). Catalysed by 4-hydroxyphenylpyruvate dioxygenase: Bathy09g04050.
* 2-Polyprenyl-6-methoxyphenol + Oxygen <=> 2-Polyprenyl-6-methoxy-1,4-benzoquinone + H2O (R08773, EC 1.14.13.-). Catalysed by 4-hydroxy-3-polyprenylbenzoate 5-hydroxylase / 2-methoxy-6-polyprenylphenol 4-hydroxylase: Bathy11g00810.
* 2-Polyprenyl-6-methoxy-1,4-benzoquinone + S-Adenosyl-L-methionine <=> 2-Polyprenyl-3-methyl-6-methoxy-1,4-benzoquinone + S-Adenosyl-L-homocysteine (R08774). Catalysed by 2-methoxy-6-polyprenyl-1,4-benzoquinol methylase: Bathy01g03670.

Modules complete in this genome
* Tocopherol/tocotorienol biosynthesis, homogentisate + phytyl/geranylgeranyl-PP => tocopherol/tocotorienol (M00112)
